L-tryptophan biosynthesis in Halogeometricum rufum

Class: Amino-acid biosynthesis. Proteins placed by automatic annotation (unreviewed entries).

Sub-pathway: L-tryptophan from chorismate
Step 1 of 5: anthranilate synthase (EC 4.1.3.27). Genes: SAMN04487947_0952 (A0A1I6GD69), trpE (SAMN04487947_2671, A0A1I6HZ36), SAMN04487947_3107 (A0A1I6IF00), SAMN04487947_3456 (A0A1I6IN36)
  chorismate + L-glutamine = anthranilate + pyruvate + L-glutamate + H(+) [RHEA:21732]
Step 2 of 5: anthranilate phosphoribosyltransferase (EC 2.4.2.18). Genes: trpD (SAMN04487947_2673, A0A1I6HZ44)
  N-(5-phospho-beta-D-ribosyl)anthranilate + diphosphate = 5-phospho-alpha-D-ribose 1-diphosphate + anthranilate [RHEA:11768]
Step 3 of 5: phosphoribosylanthranilate isomerase (EC 5.3.1.24). Genes: trpF (SAMN04487947_2672, A0A1I6HZ74)
  N-(5-phospho-beta-D-ribosyl)anthranilate = 1-(2-carboxyphenylamino)-1-deoxy-D-ribulose 5-phosphate [RHEA:21540]
Step 4 of 5: indole-3-glycerol-phosphate synthase (EC 4.1.1.48). Genes: trpC (SAMN04487947_1036, A0A1I6GES2)
  1-(2-carboxyphenylamino)-1-deoxy-D-ribulose 5-phosphate + H(+) = (1S,2R)-1-C-(indol-3-yl)glycerol 3-phosphate + CO2 + H2O [RHEA:23476]
Step 5 of 5: tryptophan synthase (EC 4.2.1.20). Genes: trpB (SAMN04487947_0648, A0A1I6G6J3), trpB (SAMN04487947_1037, A0A1I6GEY5), trpA (SAMN04487947_1038, A0A1I6GF49)
  (1S,2R)-1-C-(indol-3-yl)glycerol 3-phosphate + L-serine = D-glyceraldehyde 3-phosphate + L-tryptophan + H2O [RHEA:10532]

Not placed at a step:
Member: isochorismate synthase (EC 5.4.4.2). Genes: SAMN04487947_1879 (A0A1I6GZN9)
  chorismate = isochorismate [RHEA:18985]
